# Valine, leucine and isoleucine biosynthesis - Orbus mooreae
KEGG pathway omo00290
Organism: Orbus mooreae (Prokaryotes > Bacteria > other Gammaproteobacteria > Orbus)
Projected from a reference pathway through KEGG orthologs, so not all of it need apply to this organism.
Class: Metabolism > Amino acid metabolism

Valine/isoleucine biosynthesis, pyruvate => valine / 2-oxobutanoate => isoleucine (module M00019, complete in this genome)
1. Pyruvate => (S)-2-Acetolactate. (S)-2-Acetolactate + CO2 <=> 2 Pyruvate (R00226, EC 2.2.1.6). Catalysed by acetolactate synthase I/II/III large subunit: ilvI (RHO11_05025), ilvB (RHO11_06175), ilvG (RHO11_11890); acetolactate synthase I/III small subunit: ilvN (RHO11_05020), ilvN (RHO11_06180); acetolactate synthase II small subunit: ilvM (RHO11_11895).
2. (S)-2-Acetolactate <=> 3-Hydroxy-3-methyl-2-oxobutanoic acid (R05071, EC 1.1.1.86). Catalysed by ketol-acid reductoisomerase: ilvC (RHO11_05140).
3. 3-Hydroxy-3-methyl-2-oxobutanoic acid <=> (R)-2,3-Dihydroxy-3-methylbutanoate. (R)-2,3-Dihydroxy-3-methylbutanoate + NADP+ <=> 3-Hydroxy-3-methyl-2-oxobutanoic acid + NADPH + H+ (R04440, EC 1.1.1.86). Catalysed by ketol-acid reductoisomerase: ilvC.
Alternative to steps 2-3: (S)-2-Acetolactate => (R)-2,3-Dihydroxy-3-methylbutanoate. (R)-2,3-Dihydroxy-3-methylbutanoate + NADP+ <=> (S)-2-Acetolactate + NADPH + H+ (R04439, EC 1.1.1.86). Catalysed by ketol-acid reductoisomerase: ilvC.
4. (R)-2,3-Dihydroxy-3-methylbutanoate => 3-Methyl-2-oxobutanoic acid. (R)-2,3-Dihydroxy-3-methylbutanoate <=> 3-Methyl-2-oxobutanoic acid + H2O (R04441, EC 4.2.1.9). Catalysed by dihydroxy-acid dehydratase: ilvD (RHO11_11905).
5. 3-Methyl-2-oxobutanoic acid => L-Valine. L-Valine + 2-Oxoglutarate <=> 3-Methyl-2-oxobutanoic acid + L-Glutamate (R01214, EC 2.6.1.42). Catalysed by branched-chain amino acid aminotransferase: RHO11_11900.
6. New starting compound: 2-Oxobutanoate => (S)-2-Aceto-2-hydroxybutanoate. Pyruvate + 2-Oxobutanoate <=> (S)-2-Aceto-2-hydroxybutanoate + CO2 (R08648, EC 2.2.1.6). Catalysed by acetolactate synthase I/II/III large subunit: ilvI, ilvB, ilvG; acetolactate synthase I/III small subunit: ilvN; acetolactate synthase II small subunit: ilvM.
7. (S)-2-Aceto-2-hydroxybutanoate <=> (R)-3-Hydroxy-3-methyl-2-oxopentanoate (R05069, EC 1.1.1.86). Catalysed by ketol-acid reductoisomerase: ilvC.
8. (R)-3-Hydroxy-3-methyl-2-oxopentanoate <=> (R)-2,3-Dihydroxy-3-methylpentanoate. (R)-2,3-Dihydroxy-3-methylpentanoate + NADP+ <=> (R)-3-Hydroxy-3-methyl-2-oxopentanoate + NADPH + H+ (R05068, EC 1.1.1.86). Catalysed by ketol-acid reductoisomerase: ilvC.
9. (R)-2,3-Dihydroxy-3-methylpentanoate => (S)-3-Methyl-2-oxopentanoic acid. (R)-2,3-Dihydroxy-3-methylpentanoate <=> (S)-3-Methyl-2-oxopentanoic acid + H2O (R05070, EC 4.2.1.9). Catalysed by dihydroxy-acid dehydratase: ilvD.
10. (S)-3-Methyl-2-oxopentanoic acid => L-Isoleucine. L-Isoleucine + 2-Oxoglutarate <=> (S)-3-Methyl-2-oxopentanoic acid + L-Glutamate (R02199, EC 2.6.1.42). Catalysed by branched-chain amino acid aminotransferase: RHO11_11900.

Leucine biosynthesis, 2-oxoisovalerate => 2-oxoisocaproate (module M00432, complete in this genome)
1. 3-Methyl-2-oxobutanoic acid + Acetyl-CoA => alpha-Isopropylmalate. alpha-Isopropylmalate + CoA <=> Acetyl-CoA + 3-Methyl-2-oxobutanoic acid + H2O (R01213, EC 2.3.3.13). Catalysed by 2-isopropylmalate synthase: leuA (RHO11_12720).
2. alpha-Isopropylmalate <=> (2R,3S)-3-Isopropylmalate. alpha-Isopropylmalate <=> 2-Isopropylmaleate + H2O (R03968, EC 4.2.1.33). Catalysed by 3-isopropylmalate/(R)-2-methylmalate dehydratase large subunit: leuC (RHO11_12730); 3-isopropylmalate/(R)-2-methylmalate dehydratase small subunit: leuD (RHO11_12735). Then: (2R,3S)-3-Isopropylmalate <=> 2-Isopropylmaleate + H2O (R04001, EC 4.2.1.33). Catalysed by 3-isopropylmalate/(R)-2-methylmalate dehydratase large subunit: leuC; 3-isopropylmalate/(R)-2-methylmalate dehydratase small subunit: leuD.
3. (2R,3S)-3-Isopropylmalate => 4-Methyl-2-oxopentanoate. (2R,3S)-3-Isopropylmalate + NAD+ <=> (2S)-2-Isopropyl-3-oxosuccinate + NADH + H+ (R04426, EC 1.1.1.85). Catalysed by 3-isopropylmalate dehydrogenase: leuB (RHO11_12725). Then: 4-Methyl-2-oxopentanoate + CO2 <=> (2S)-2-Isopropyl-3-oxosuccinate (R01652). Non-enzymatic.

Isoleucine biosynthesis, pyruvate => 2-oxobutanoate (module M00535, partly present)
1. Pyruvate => (R)-2-Methylmalate. Reaction R07399. No gene is listed for this step.
2. (R)-2-Methylmalate => 2-Methylmaleate. (R)-2-Methylmalate <=> 2-Methylmaleate + H2O (R03896, EC 4.2.1.35). Catalysed by 3-isopropylmalate/(R)-2-methylmalate dehydratase large subunit: leuC; 3-isopropylmalate/(R)-2-methylmalate dehydratase small subunit: leuD.
3. 2-Methylmaleate => D-erythro-3-Methylmalate. 2-Methylmaleate + H2O <=> D-erythro-3-Methylmalate (R03898, EC 4.2.1.35). Catalysed by 3-isopropylmalate/(R)-2-methylmalate dehydratase large subunit: leuC; 3-isopropylmalate/(R)-2-methylmalate dehydratase small subunit: leuD.
4. D-erythro-3-Methylmalate => 2-Oxobutanoate. 2-Oxobutanoate + CO2 + NADH + H+ <=> D-erythro-3-Methylmalate + NAD+ (R00994, EC 1.1.1.85). Catalysed by 3-isopropylmalate dehydrogenase: leuB.

Further reactions
L-Threonine => 2-Oxobutanoate. L-Threonine <=> 2-Oxobutanoate + Ammonia (R00996, EC 4.3.1.19). Catalysed by threonine dehydratase: ilvA (RHO11_11910).
3-Methyl-2-oxobutanoic acid <=> L-Valine. L-Valine + Pyruvate <=> 3-Methyl-2-oxobutanoic acid + L-Alanine (R01215, EC 2.6.1.66). Catalysed by alanine-synthesizing transaminase: RHO11_11535.
L-Leucine <=> 4-Methyl-2-oxopentanoate. L-Leucine + 2-Oxoglutarate <=> 4-Methyl-2-oxopentanoate + L-Glutamate (R01090, EC 2.6.1.42). Catalysed by branched-chain amino acid aminotransferase: RHO11_11900.

Modules complete in this genome
Valine/isoleucine biosynthesis, pyruvate => valine / 2-oxobutanoate => isoleucine (M00019)
Isoleucine biosynthesis, threonine => 2-oxobutanoate => isoleucine (M00570)
Leucine biosynthesis, 2-oxoisovalerate => 2-oxoisocaproate (M00432)
